Protein translocation > peroxisome > PEX19 insertion system > chaperone component PEX19
Magnolia biondii, MapMan bin assignment (PLAZA 5.0)

Identifier: 23.4.2.1
Parent bin: Protein translocation > peroxisome > PEX19 insertion system

Genes assigned to this bin (1):
- MBI04_g09499_MAGBIO
